Organism: Chitinophaga varians. Proteins placed by automatic annotation (unreviewed entries).

Sub-pathway: (S)-tetrahydrodipicolinate from L-aspartate
Step 1 of 4: aspartate kinase (EC 2.7.2.4). Genes: HGH92_01175 (A0A847RMQ9), HGH92_16195 (A0A847RXQ5)
  L-aspartate + ATP = 4-phospho-L-aspartate + ADP [RHEA:23776]
Step 1 of 4: aspartate kinase (EC 2.7.2.4); homoserine dehydrogenase (EC 1.1.1.3). Genes: thrA (HGH92_01305, A0A847RA42)
  L-aspartate + ATP = 4-phospho-L-aspartate + ADP [RHEA:23776]
  L-homoserine + NADP(+) = L-aspartate 4-semialdehyde + NADPH + H(+) [RHEA:15761]
  L-homoserine + NAD(+) = L-aspartate 4-semialdehyde + NADH + H(+) [RHEA:15757]
Step 2 of 4: aspartate-semialdehyde dehydrogenase (EC 1.2.1.11). Genes: asd (HGH92_10375, A0A847RNM9)
  L-aspartate 4-semialdehyde + phosphate + NADP(+) = 4-phospho-L-aspartate + NADPH + H(+) [RHEA:24284]
Step 3 of 4: 4-hydroxy-tetrahydrodipicolinate synthase (EC 4.3.3.7). Genes: dapA (HGH92_05710, A0A847RQ02)
  L-aspartate 4-semialdehyde + pyruvate = (2S,4S)-4-hydroxy-2,3,4,5-tetrahydrodipicolinate + H2O + H(+) [RHEA:34171]

Sub-pathway: DL-2,6-diaminopimelate from LL-2,6-diaminopimelate
Step 1 of 1: diaminopimelate epimerase (EC 5.1.1.7). Genes: dapF (HGH92_22920, A0A847RN46)
  (2S,6S)-2,6-diaminopimelate = meso-2,6-diaminopimelate [RHEA:15393]

Sub-pathway: L-lysine from DL-2,6-diaminopimelate
Step 1 of 1: diaminopimelate decarboxylase (EC 4.1.1.20). Genes: lysA (HGH92_14595, A0A847S1W6)
  meso-2,6-diaminopimelate + H(+) = L-lysine + CO2 [RHEA:15101]

Pathway: L-lysine biosynthesis via DAP pathway (amino-acid biosynthesis) in Chitinophaga varians.
